Fatty acid biosynthesis in Erythrocercus mccallii

Class: Lipid metabolism. Proteins placed by automatic annotation (unreviewed entries).

Member: 3-hydroxyacyl-[acyl-carrier-protein] dehydratase (EC 4.2.1.59); 3-oxoacyl-[acyl-carrier-protein] reductase (EC 1.1.1.100); beta-ketoacyl-[acyl-carrier-protein] synthase I (EC 2.3.1.41); [acyl-carrier-protein] S-malonyltransferase (EC 2.3.1.39); enoyl-[acyl-carrier-protein] reductase (NADPH, Re-specific) (EC 1.3.1.39); enoyl-[acyl-carrier-protein] reductase (EC 1.3.1.104); [acyl-carrier-protein] S-acetyltransferase (EC 2.3.1.38); oleoyl-[acyl-carrier-protein] hydrolase (EC 3.1.2.14). Genes: Fasn (ERYMCC_R14768, A0A7K5PN51)
  a (3R)-hydroxyacyl-[ACP] = a (2E)-enoyl-[ACP] + H2O [RHEA:13097]
  (3R)-hydroxydecanoyl-[ACP] = (2E)-decenoyl-[ACP] + H2O [RHEA:41860]
  a (3R)-hydroxyacyl-[ACP] + NADP(+) = a 3-oxoacyl-[ACP] + NADPH + H(+) [RHEA:17397]
  a fatty acyl-[ACP] + malonyl-[ACP] + H(+) = a 3-oxoacyl-[ACP] + holo-[ACP] + CO2 [RHEA:22836]
  holo-[ACP] + malonyl-CoA = malonyl-[ACP] + CoA [RHEA:41792]
  tetradecanoyl-[ACP] + malonyl-[ACP] + H(+) = 3-oxohexadecanoyl-[ACP] + holo-[ACP] + CO2 [RHEA:41900]
  decanoyl-[ACP] + malonyl-[ACP] + H(+) = 3-oxododecanoyl-[ACP] + holo-[ACP] + CO2 [RHEA:41868]
  hexanoyl-[ACP] + malonyl-[ACP] + H(+) = 3-oxooctanoyl-[ACP] + holo-[ACP] + CO2 [RHEA:41836]
  dodecanoyl-[ACP] + malonyl-[ACP] + H(+) = 3-oxotetradecanoyl-[ACP] + holo-[ACP] + CO2 [RHEA:41884]
  octanoyl-[ACP] + malonyl-[ACP] + H(+) = 3-oxodecanoyl-[ACP] + holo-[ACP] + CO2 [RHEA:41852]
  butanoyl-[ACP] + malonyl-[ACP] + H(+) = 3-oxohexanoyl-[ACP] + holo-[ACP] + CO2 [RHEA:41820]
  a 2,3-saturated acyl-[ACP] + NADP(+) = a (2E)-enoyl-[ACP] + NADPH + H(+) [RHEA:22564]
  (3R)-hydroxyhexadecanoyl-[ACP] = (2E)-hexadecenoyl-[ACP] + H2O [RHEA:41908]
  (3R)-hydroxytetradecanoyl-[ACP] = (2E)-tetradecenoyl-[ACP] + H2O [RHEA:41892]
  (3R)-hydroxyhexanoyl-[ACP] = (2E)-hexenoyl-[ACP] + H2O [RHEA:41828]
  3-oxodecanoyl-[ACP] + NADPH + H(+) = (3R)-hydroxydecanoyl-[ACP] + NADP(+) [RHEA:41856]
  (3R)-hydroxydodecanoyl-[ACP] = (2E)-dodecenoyl-[ACP] + H2O [RHEA:41876]
  3-oxooctanoyl-[ACP] + NADPH + H(+) = (3R)-hydroxyoctanoyl-[ACP] + NADP(+) [RHEA:41840]
  (2E)-butenoyl-[ACP] + NADPH + H(+) = butanoyl-[ACP] + NADP(+) [RHEA:41812]
  3-oxobutanoyl-[ACP] + NADPH + H(+) = (3R)-hydroxybutanoyl-[ACP] + NADP(+) [RHEA:41804]
  (3R)-hydroxybutanoyl-[ACP] = (2E)-butenoyl-[ACP] + H2O [RHEA:41808]
  3-oxohexanoyl-[ACP] + NADPH + H(+) = (3R)-hydroxyhexanoyl-[ACP] + NADP(+) [RHEA:41824]
  hexadecanoyl-[ACP] + malonyl-[ACP] + H(+) = 3-oxooctadecanoyl-[ACP] + holo-[ACP] + CO2 [RHEA:41916]
  3-oxohexadecanoyl-[ACP] + NADPH + H(+) = (3R)-hydroxyhexadecanoyl-[ACP] + NADP(+) [RHEA:41904]
  (3R)-hydroxyoctanoyl-[ACP] = (2E)-octenoyl-[ACP] + H2O [RHEA:41844]
  holo-[ACP] + acetyl-CoA = acetyl-[ACP] + CoA [RHEA:41788]
  tetradecanoyl-[ACP] + H2O = tetradecanoate + holo-[ACP] + H(+) [RHEA:30123]
  3-oxooctadecanoyl-[ACP] + NADPH + H(+) = (3R)-hydroxyoctadecanoyl-[ACP] + NADP(+) [RHEA:41920]
  (2E)-hexenoyl-[ACP] + NADPH + H(+) = hexanoyl-[ACP] + NADP(+) [RHEA:41832]
  (2E)-hexadecenoyl-[ACP] + NADPH + H(+) = hexadecanoyl-[ACP] + NADP(+) [RHEA:41912]
  (2E)-decenoyl-[ACP] + NADPH + H(+) = decanoyl-[ACP] + NADP(+) [RHEA:41864]
  (2E)-dodecenoyl-[ACP] + NADPH + H(+) = dodecanoyl-[ACP] + NADP(+) [RHEA:41880]
  acetyl-[ACP] + malonyl-[ACP] + H(+) = 3-oxobutanoyl-[ACP] + holo-[ACP] + CO2 [RHEA:41800]
  3-oxotetradecanoyl-[ACP] + NADPH + H(+) = (3R)-hydroxytetradecanoyl-[ACP] + NADP(+) [RHEA:41888]
  hexadecanoyl-[ACP] + H2O = hexadecanoate + holo-[ACP] + H(+) [RHEA:41932]
  (2E)-octadecenoyl-[ACP] + NADPH + H(+) = octadecanoyl-[ACP] + NADP(+) [RHEA:41928]
  (2E)-octenoyl-[ACP] + NADPH + H(+) = octanoyl-[ACP] + NADP(+) [RHEA:41848]
  (3R)-hydroxyoctadecanoyl-[ACP] = (2E)-octadecenoyl-[ACP] + H2O [RHEA:41924]
  3-oxododecanoyl-[ACP] + NADPH + H(+) = (3R)-hydroxydodecanoyl-[ACP] + NADP(+) [RHEA:41872]
  (2E)-tetradecenoyl-[ACP] + NADPH + H(+) = tetradecanoyl-[ACP] + NADP(+) [RHEA:41896]
Member: [acyl-carrier-protein] S-malonyltransferase (EC 2.3.1.39). Genes: Mcat (ERYMCC_R12252, A0A7K5PAM0)
  holo-[ACP] + malonyl-CoA = malonyl-[ACP] + CoA [RHEA:41792]
Member: very-long-chain (3R)-3-hydroxyacyl-CoA dehydratase (EC 4.2.1.134). Genes: Hacd1 (ERYMCC_R13627, A0A7K5P6T0), Hacd4 (ERYMCC_R14213, A0A7K5PII3), Hacd2 (ERYMCC_R03820, A0A7K5PL72), Hacd3 (ERYMCC_R00972, A0A7K5PTS8)
  a very-long-chain (3R)-3-hydroxyacyl-CoA = a very-long-chain (2E)-enoyl-CoA + H2O [RHEA:45812]
  (3R)-hydroxyhexadecanoyl-CoA = (2E)-hexadecenoyl-CoA + H2O [RHEA:39159]
